Organism: Fusarium flagelliforme. Proteins placed by automatic annotation (unreviewed entries).

Sub-pathway: (S)-tetrahydrodipicolinate from L-aspartate
Step 2 of 4: aspartate-semialdehyde dehydrogenase (EC 1.2.1.11). Genes: FIE12Z_745 (A0A395N4D3)
  L-aspartate 4-semialdehyde + phosphate + NADP(+) = 4-phospho-L-aspartate + NADPH + H(+) [RHEA:24284]

Sub-pathway: LL-2,6-diaminopimelate from (S)-tetrahydrodipicolinate (succinylase route)
Step 3 of 3: succinyl-diaminopimelate desuccinylase (EC 3.5.1.18). Genes: FIE12Z_1242 (A0A395N2W6)
  N-succinyl-(2S,6S)-2,6-diaminopimelate + H2O = (2S,6S)-2,6-diaminopimelate + succinate [RHEA:22608]

Pathway: L-lysine biosynthesis via DAP pathway (amino-acid biosynthesis) in Fusarium flagelliforme.
